4 hydroxyphenylacetate catabolism in Mycobacterium aromaticivorans JS19b1 JCM 16368
Subsystem of EMBL GEMs Mycobacterium aromaticivorans JS19b1 JCM 16368, a genome-scale metabolic model of Mycobacterium aromaticivorans JS19b1 JCM 16368. It holds 6 reactions and 5 genes.
The model file names no subsystems; reactions are grouped by the subsystem or pathway that their identifiers have in BiGG, VMH, KEGG or MetaCyc, so a group may be only a fragment of its pathway.

reaction | equation | compartment | EC | gene rule | PMID
DHPDO: 3 4 dihydroxyphenylacetate 2 3 dioxygenase | O2 + 3-4-Dihydroxyphenylacetate -> H+ + 2-Hydroxy-5-carboxymethylmuconate-Semialdehyde | cytosol | 1.13.11.15 | - | -
CMCMSAD: 4 carboxy 2 hydroxymuconate 6 semialdehyde dehydrogenase | H2O + NAD+ + 2-Hydroxy-5-carboxymethylmuconate-Semialdehyde -> 2 H+ + NADH + 5-Carboxymethyl-2-hydroxymuconate | cytosol | 1.2.1.60 | WP_051660320.1 | -
CMHMI: 5 carboxymethyl 2 hydroxymuconate delta isomerase | 5-Carboxymethyl-2-hydroxymuconate -> 5-Carboxy-2-oxohept-3-enedioate | cytosol | 5.3.3.10 | - | -
OPTCCL: 5 carboxy 2 oxohept 3 enedioate decarboxylation | H+ + 5-Carboxy-2-oxohept-3-enedioate -> CO2 + 2-Hydroxyhepta-2-4-dienedioate | cytosol | - | WP_036339170.1 or WP_036339496.1 | -
2HH24DDH: 2hh24dd hydratase | H2O + 2-Hydroxyhepta-2-4-dienedioate -> 4-Hydroxy-2-ketopimelate | cytosol | - | WP_036341723.1 | -
4H2KPILY: 4h2kpi Lyase | 4-Hydroxy-2-ketopimelate -> Pyruvate + Succinic semialdehyde | cytosol | 4.1.2.52 | WP_036343870.1 | -